Heme O biosynthesis in Salinibacillus kushneri

Class: Porphyrin-containing compound metabolism. Proteins placed by automatic annotation (unreviewed entries).

Sub-pathway: heme O from protoheme
Step 1 of 1: heme o synthase (EC 2.5.1.141). Genes: ctaB (SAMN05421676_109129, A0A1I0HQ42)
  heme b + (2E,6E)-farnesyl diphosphate + H2O = Fe(II)-heme o + diphosphate [RHEA:28070]
